Tm4sf19
Organism: Mus musculus (translated from human by orthology)
Evidence: text mining, prediction, high-throughput screens or automatic expansion of pathway diagrams; not curated as such by hand
Identifier: E9Q9H8
Protein name: Transmembrane 4 L6 family member 19

Text-mined or predicted regulation:
Transcription factors without a cited paper, each regulates transcription of Tm4sf19: Ctcf, E2f1, E2f4, Egr1, Ets1, Fos, Foxa1, Hnf4a, Mitf, Tfap2c [PAZAR, DoRothEA confidence D]; Znf318 [ReMap, DoRothEA confidence D]